Peptidoglycan biosynthesis - Clavibacter zhangzhiyongii
KEGG pathway czh00550
Organism: Clavibacter zhangzhiyongii (Prokaryotes > Bacteria > Actinomycetota > Clavibacter)
Derived from the reference map by orthology, which does not show that the pathway is active here.
Class: Metabolism > Glycan biosynthesis and metabolism

[Reactions]
UDP-N-acetyl-alpha-D-glucosamine => UDP-N-acetyl-3-(1-carboxyvinyl)-D-glucosamine. Phosphoenolpyruvate + UDP-N-acetyl-alpha-D-glucosamine <=> UDP-N-acetyl-3-(1-carboxyvinyl)-D-glucosamine + Orthophosphate (R00660, EC 2.5.1.7). Catalysed by UDP-N-acetylglucosamine 1-carboxyvinyltransferase: murA (H9X71_06375).
UDP-N-acetyl-3-(1-carboxyvinyl)-D-glucosamine => UDP-N-acetylmuramate. UDP-N-acetylmuramate + NAD+ <=> UDP-N-acetyl-3-(1-carboxyvinyl)-D-glucosamine + NADH + H+ (R03191, EC 1.3.1.98). Catalysed by UDP-N-acetylmuramate dehydrogenase: H9X71_13820.
UDP-N-acetylmuramate => UDP-N-acetylmuramoyl-L-alanine. ATP + UDP-N-acetylmuramate + L-Alanine <=> ADP + Orthophosphate + UDP-N-acetylmuramoyl-L-alanine (R03193, EC 6.3.2.8). Catalysed by UDP-N-acetylmuramate--alanine ligase: murC (H9X71_09360).
UDP-N-acetylmuramoyl-L-alanine => UDP-N-acetylmuramoyl-L-alanyl-D-glutamate. ATP + UDP-N-acetylmuramoyl-L-alanine + D-Glutamate <=> ADP + Orthophosphate + UDP-N-acetylmuramoyl-L-alanyl-D-glutamate (R02783, EC 6.3.2.9). Catalysed by UDP-N-acetylmuramoylalanine--D-glutamate ligase: H9X71_09375.
UDP-N-acetylmuramoyl-L-alanyl-gamma-D-glutamyl-L-lysine + D-Alanyl-D-alanine => UDPMurNAc(oyl-L-Ala-D-gamma-Glu-L-Lys-D-Ala-D-Ala). ATP + UDP-N-acetylmuramoyl-L-alanyl-gamma-D-glutamyl-L-lysine + D-Alanyl-D-alanine <=> ADP + Orthophosphate + UDPMurNAc(oyl-L-Ala-D-gamma-Glu-L-Lys-D-Ala-D-Ala) (R04573, EC 6.3.2.10). Catalysed by UDP-N-acetylmuramoyl-tripeptide--D-alanyl-D-alanine ligase: H9X71_09385.
UDPMurNAc(oyl-L-Ala-D-gamma-Glu-L-Lys-D-Ala-D-Ala) + di-trans,poly-cis-Undecaprenyl phosphate => MurAc(oyl-L-Ala-D-gamma-Glu-L-Lys-D-Ala-D-Ala)-diphospho-undecaprenol. UDPMurNAc(oyl-L-Ala-D-gamma-Glu-L-Lys-D-Ala-D-Ala) + di-trans,poly-cis-Undecaprenyl phosphate <=> UMP + MurAc(oyl-L-Ala-D-gamma-Glu-L-Lys-D-Ala-D-Ala)-diphospho-undecaprenol (R05629, EC 2.7.8.13). Catalysed by phospho-N-acetylmuramoyl-pentapeptide-transferase: H9X71_09380.
MurAc(oyl-L-Ala-D-gamma-Glu-L-Lys-D-Ala-D-Ala)-diphospho-undecaprenol => Undecaprenyl-diphospho-N-acetylmuramoyl-(N-acetylglucosamine)-L-alanyl-gamma-D-glutamyl-L-lysyl-D-alanyl-D-alanine. MurAc(oyl-L-Ala-D-gamma-Glu-L-Lys-D-Ala-D-Ala)-diphospho-undecaprenol + UDP-N-acetyl-alpha-D-glucosamine <=> Undecaprenyl-diphospho-N-acetylmuramoyl-(N-acetylglucosamine)-L-alanyl-gamma-D-glutamyl-L-lysyl-D-alanyl-D-alanine + UDP (R05662, EC 2.4.1.227). Catalysed by UDP-N-acetylglucosamine--N-acetylmuramyl-(pentapeptide) pyrophosphoryl-undecaprenol N-acetylglucosamine transferase: murG (H9X71_09365).
Undecaprenyl-diphospho-N-acetylmuramoyl-(N-acetylglucosamine)-L-alanyl-gamma-D-glutamyl-L-lysyl-D-alanyl-D-alanine => Undecaprenyl-diphospho-N-acetylmuramoyl-(N-acetylglucosamine)-L-alanyl-D-isoglutaminyl-L-lysyl-D-alanyl-D-alanine. ATP + Undecaprenyl-diphospho-N-acetylmuramoyl-(N-acetylglucosamine)-L-alanyl-gamma-D-glutamyl-L-lysyl-D-alanyl-D-alanine + Ammonia <=> ADP + Orthophosphate + Undecaprenyl-diphospho-N-acetylmuramoyl-(N-acetylglucosamine)-L-alanyl-D-isoglutaminyl-L-lysyl-D-alanyl-D-alanine (R05030, EC 6.3.5.13). Catalysed by lipid II isoglutaminyl synthase (glutamine-hydrolysing): H9X71_07995.
UDP-N-acetylmuramoyl-L-alanyl-D-glutamate => UDP-N-acetylmuramoyl-L-alanyl-gamma-D-glutamyl-meso-2,6-diaminopimelate. ATP + UDP-N-acetylmuramoyl-L-alanyl-D-glutamate + meso-2,6-Diaminoheptanedioate <=> ADP + Orthophosphate + UDP-N-acetylmuramoyl-L-alanyl-gamma-D-glutamyl-meso-2,6-diaminopimelate (R02788, EC 6.3.2.13). Catalysed by UDP-N-acetylmuramoyl-L-alanyl-D-glutamate--2,6-diaminopimelate ligase: H9X71_09390.
UDP-N-acetylmuramoyl-L-alanyl-gamma-D-glutamyl-meso-2,6-diaminopimelate + D-Alanyl-D-alanine => UDP-N-acetylmuramoyl-L-alanyl-D-glutamyl-6-carboxy-L-lysyl-D-alanyl-D-alanine. ATP + UDP-N-acetylmuramoyl-L-alanyl-gamma-D-glutamyl-meso-2,6-diaminopimelate + D-Alanyl-D-alanine <=> ADP + Orthophosphate + UDP-N-acetylmuramoyl-L-alanyl-D-glutamyl-6-carboxy-L-lysyl-D-alanyl-D-alanine (R04617, EC 6.3.2.10). Catalysed by UDP-N-acetylmuramoyl-tripeptide--D-alanyl-D-alanine ligase: H9X71_09385.
UDP-N-acetylmuramoyl-L-alanyl-D-glutamyl-6-carboxy-L-lysyl-D-alanyl-D-alanine + di-trans,poly-cis-Undecaprenyl phosphate => Undecaprenyl-diphospho-N-acetylmuramoyl-L-alanyl-D-glutamyl-meso-2,6-diaminopimeloyl-D-alanyl-D-alanine. UDP-N-acetylmuramoyl-L-alanyl-D-glutamyl-6-carboxy-L-lysyl-D-alanyl-D-alanine + di-trans,poly-cis-Undecaprenyl phosphate <=> UMP + Undecaprenyl-diphospho-N-acetylmuramoyl-L-alanyl-D-glutamyl-meso-2,6-diaminopimeloyl-D-alanyl-D-alanine (R05630, EC 2.7.8.13). Catalysed by phospho-N-acetylmuramoyl-pentapeptide-transferase: H9X71_09380.
Undecaprenyl-diphospho-N-acetylmuramoyl-L-alanyl-D-glutamyl-meso-2,6-diaminopimeloyl-D-alanyl-D-alanine => Undecaprenyl-diphospho-N-acetylmuramoyl-(N-acetylglucosamine)-L-alanyl-D-glutamyl-meso-2,6-diaminopimeloyl-D-alanyl-D-alanine. Undecaprenyl-diphospho-N-acetylmuramoyl-L-alanyl-D-glutamyl-meso-2,6-diaminopimeloyl-D-alanyl-D-alanine + UDP-N-acetyl-alpha-D-glucosamine <=> Undecaprenyl-diphospho-N-acetylmuramoyl-(N-acetylglucosamine)-L-alanyl-D-glutamyl-meso-2,6-diaminopimeloyl-D-alanyl-D-alanine + UDP (R05032, EC 2.4.1.227). Catalysed by UDP-N-acetylglucosamine--N-acetylmuramyl-(pentapeptide) pyrophosphoryl-undecaprenol N-acetylglucosamine transferase: murG.
UDP-N-acetyl-3-(1-carboxyvinyl)-D-glucosamine => UDP-N-acetylmuramate. UDP-N-acetylmuramate + NADP+ <=> UDP-N-acetyl-3-(1-carboxyvinyl)-D-glucosamine + NADPH + H+ (R03192, EC 1.3.1.98). Catalysed by UDP-N-acetylmuramate dehydrogenase: H9X71_13820.
D-Alanine <=> D-Alanyl-D-alanine. ATP + 2 D-Alanine <=> ADP + Orthophosphate + D-Alanyl-D-alanine (R01150, EC 6.3.2.4). Catalysed by D-alanine-D-alanine ligase: H9X71_06390, H9X71_14760.
trans,trans-Farnesyl diphosphate => di-trans,poly-cis-Undecaprenyl diphosphate. trans,trans-Farnesyl diphosphate + 8 Isopentenyl diphosphate <=> di-trans,poly-cis-Undecaprenyl diphosphate + 8 Diphosphate (R06447, EC 2.5.1.31). Catalysed by undecaprenyl diphosphate synthase: H9X71_07555.
di-trans,poly-cis-Undecaprenyl diphosphate => di-trans,poly-cis-Undecaprenyl phosphate. di-trans,poly-cis-Undecaprenyl diphosphate + H2O <=> di-trans,poly-cis-Undecaprenyl phosphate + Orthophosphate (R05627, EC 3.6.1.27). Catalysed by undecaprenyl-diphosphatase: H9X71_08510.

[Other genes on the map]
H9X71_09395: penicillin-binding protein 2 [K03587; EC 3.4.16.4]
H9X71_00100: penicillin-binding protein 2 [K05364]
H9X71_08580: D-alanyl-D-alanine carboxypeptidase [K07258; EC 3.4.16.4]
dacB (H9X71_04290): D-alanyl-D-alanine carboxypeptidase/D-alanyl-D-alanine-endopeptidase [K07259; EC 3.4.16.4, 3.4.21.-]
H9X71_10380: D-alanyl-D-alanine carboxypeptidase [K07259; EC 3.4.16.4, 3.4.21.-]
